Phenylalanine metabolism in Bacteroides ndongoniae (metagenomic species pangenome msp_0217)
Subsystem of Gut microbiome atlas model msp_0217, a genome-scale metabolic model of Bacteroides ndongoniae (metagenomic species pangenome msp_0217). It holds 7 reactions.
The model file names no subsystems; reactions are grouped by the subsystem or pathway that their identifiers have in BiGG, VMH, KEGG or MetaCyc, so a group may be only a fragment of its pathway.

reaction | equation | compartment | EC | gene rule | PMID
rxn00493: L-Phenylalanine:2-oxoglutarate aminotransferase | 2-Oxoglutarate + L-Phenylalanine <-> L-Glutamate + Phenylpyruvate | cytosol | 2.6.1.1, 2.6.1.1, 2.6.1.9, 2.6.1.5, 2.6.1.57, 2.6.1.58, 2.6.1.9 | - | -
rxn01037: N-Benzoylglycine amidohydrolase | H2O + Hippurate <-> Glycine + Benzoate | cytosol | 3.5.1.32 | - | -
rxn01426: S-Adenosyl-L-methionine:caffeoyl-CoA 3-O-methyltransferase | S-Adenosyl-L-methionine + Caffeoyl-CoA -> S-Adenosyl-homocysteine + H+ + Feruloyl-CoA | cytosol | 2.1.1.104 | - | -
rxn01610: Phenylpropanoate:NAD+ delta2-oxidoreductase | NADH + H+ + (E)-Cinnamate -> NAD + Phenylpropanoate | cytosol | 1.3.1.31 | - | -
rxn04597: 3-phenylpropanoate,NADH:oxygen oxidoreductase (2,3-hydroxylating) | NADH + O2 + H+ + Phenylpropanoate -> NAD + cis-3-(3-carboxyethyl)-3,5-cyclohexadiene-1,2-diol | cytosol | 1.14.12.19, 1.14.12.- | - | -
rxn01842: Phenylacetate:CoA ligase | ATP + CoA + PACT -> PPi + AMP + Phenylacetyl-CoA | cytosol | 6.2.1.30 | - | -
rxn04598: trans-Cinnamate,NADH:oxygen oxidoreductase (2,3-hydroxylating) | NADH + O2 + H+ + (E)-Cinnamate -> NAD + cis-3-(3-Carboxyethenyl)-3,5-cyclohexadiene-1,2-diol | cytosol | 1.14.12.19, 1.14.12.- | - | -